L-leucine biosynthesis in Enterococcus dispar ATCC 51266

Class: Amino-acid biosynthesis. Proteins placed by automatic annotation (unreviewed entries).

Sub-pathway: L-leucine from 3-methyl-2-oxobutanoate
Step 1 of 4: 2-isopropylmalate synthase (EC 2.3.3.13). Genes: leuA (OMK_02639, S1NAB6)
  3-methyl-2-oxobutanoate + acetyl-CoA + H2O = (2S)-2-isopropylmalate + CoA + H(+) [RHEA:21524]
Step 2 of 4: 3-isopropylmalate dehydratase (EC 4.2.1.33). Genes: leuC (OMK_02641, S0KDY7), leuD (OMK_02642, S1NYQ5)
  (2R,3S)-3-isopropylmalate = (2S)-2-isopropylmalate [RHEA:32287]
Step 3 of 4: 3-isopropylmalate dehydrogenase (EC 1.1.1.85). Genes: leuB (OMK_02640, S0K1L4)
  (2R,3S)-3-isopropylmalate + NAD(+) = 4-methyl-2-oxopentanoate + CO2 + NADH [RHEA:32271]
Step 4 of 4: branched-chain-amino-acid transaminase (EC 2.6.1.42). Genes: OMK_00253 (S0KG31)
  L-leucine + 2-oxoglutarate = 4-methyl-2-oxopentanoate + L-glutamate [RHEA:18321]
  L-isoleucine + 2-oxoglutarate = (S)-3-methyl-2-oxopentanoate + L-glutamate [RHEA:24801]
  L-valine + 2-oxoglutarate = 3-methyl-2-oxobutanoate + L-glutamate [RHEA:24813]
